# Cell cycle organisation > DNA replication > telomere replication > telomerase ribonucleoprotein complex > associated TERT:POT-interacting component ARM

Organism: Brassica napus
Source: MapMan bin assignment (PLAZA 5.0)

Genes assigned to this bin (2):
- A01p04450
- C01p04840

Identifier: 13.2.5.1.3
Parent bin: Cell cycle organisation > DNA replication > telomere replication > telomerase ribonucleoprotein complex
